Organism: Arabidopsis thaliana
Source: MapMan bin assignment (MapMan store resource 532)

Genes assigned to this bin (2):
- VTC5 (GDP-L-galactose phosphorylase VITAMIN C DEFECTIVE 5 (VTC5))
- VTC2 (GDP-L-galactose phosphorylase 1)

MapMan bin: Redox homeostasis > ascorbate-based redox regulation > ascorbate metabolism > L-galactose biosynthesis pathway > GDP-L-galactose phosphorylase (VTC2/5)
Identifier: 10.5.8.1.5
Parent bin: Redox homeostasis > ascorbate-based redox regulation > ascorbate metabolism > L-galactose biosynthesis pathway
